A KEGG organism pathway
Organism: Mycobacterium ostraviense (Prokaryotes > Bacteria > Actinomycetota > Mycobacterium)
The steps and any description are KEGG's general ones. This genome's genes are matched to them by orthology.

Reaction sequence 1:
Step 1: Pyruvate + Thiamin diphosphate => 2-(alpha-Hydroxyethyl)thiamine diphosphate. Pyruvate + Thiamin diphosphate <=> 2-(alpha-Hydroxyethyl)thiamine diphosphate + CO2 (R00014, EC 1.2.4.1). Catalysed by pyruvate dehydrogenase E1 component subunit alpha: pdhA (LTS72_07010); pyruvate dehydrogenase E1 component subunit beta: LTS72_07005; pyruvate dehydrogenase E1 component: aceE (LTS72_07845).
Step 2: 2-(alpha-Hydroxyethyl)thiamine diphosphate + Enzyme N6-(lipoyl)lysine <=> [Dihydrolipoyllysine-residue acetyltransferase] S-acetyldihydrolipoyllysine + Thiamin diphosphate (R03270, EC 1.2.4.1). Catalysed by pyruvate dehydrogenase E1 component subunit alpha: pdhA; pyruvate dehydrogenase E1 component subunit beta: LTS72_07005; pyruvate dehydrogenase E1 component: aceE.
Step 3: [Dihydrolipoyllysine-residue acetyltransferase] S-acetyldihydrolipoyllysine <=> Acetyl-CoA + Enzyme N6-(dihydrolipoyl)lysine. Acetyl-CoA + Enzyme N6-(dihydrolipoyl)lysine <=> CoA + [Dihydrolipoyllysine-residue acetyltransferase] S-acetyldihydrolipoyllysine (R02569, EC 2.3.1.12). Catalysed by pyruvate dehydrogenase E2 component (dihydrolipoyllysine-residue acetyltransferase): LTS72_07000, sucB (LTS72_08300).
* Alternative to steps 1-3: Pyruvate => Acetyl-CoA. Pyruvate + CoA + NAD+ <=> Acetyl-CoA + CO2 + NADH + H+ (R00209, EC 1.2.1.104). Catalysed by pyruvate dehydrogenase E1 component subunit alpha: pdhA; pyruvate dehydrogenase E1 component subunit beta: LTS72_07005; pyruvate dehydrogenase E1 component: aceE; dihydrolipoyl dehydrogenase: lpdA (LTS72_22040); pyruvate dehydrogenase E2 component (dihydrolipoyllysine-residue acetyltransferase): LTS72_07000, sucB. Alternatively: 2 Reduced ferredoxin + Acetyl-CoA + CO2 + 2 H+ <=> 2 Oxidized ferredoxin + Pyruvate + CoA (R01196, EC 1.2.7.11). Catalysed by 2-oxoglutarate/2-oxoacid ferredoxin oxidoreductase subunit alpha: LTS72_05800; 2-oxoglutarate/2-oxoacid ferredoxin oxidoreductase subunit beta: LTS72_05805.
Step 4: Enzyme N6-(dihydrolipoyl)lysine <=> Enzyme N6-(lipoyl)lysine. Enzyme N6-(dihydrolipoyl)lysine + NAD+ <=> Enzyme N6-(lipoyl)lysine + NADH + H+ (R07618, EC 1.8.1.4). Catalysed by dihydrolipoyl dehydrogenase: lpdA.

Reaction sequence 2:
Step 1: Acetyl-CoA <=> Acetyl phosphate. Acetyl-CoA + Orthophosphate <=> CoA + Acetyl phosphate (R00230, EC 2.3.1.8). Catalysed by phosphate acetyltransferase: pta (LTS72_22450).
Step 2: Acetyl phosphate <=> Acetate. ATP + Acetate <=> ADP + Acetyl phosphate (R00315, EC 2.7.2.1). Catalysed by acetate kinase: LTS72_22445.

Reaction sequence 3:
Step 1: Phosphoenolpyruvate + CO2 => Oxaloacetate. Orthophosphate + Oxaloacetate <=> H2O + Phosphoenolpyruvate + CO2 (R00345, EC 4.1.1.31). Catalysed by phosphoenolpyruvate carboxylase: ppc (LTS72_13125).
Step 2: Oxaloacetate <=> (S)-Malate. (S)-Malate + NAD+ <=> Oxaloacetate + NADH + H+ (R00342, EC 1.1.1.37). Catalysed by malate dehydrogenase: LTS72_04315.

Further reactions:
* Pyruvate <=> Phosphoenolpyruvate. ATP + Pyruvate + Orthophosphate <=> AMP + Phosphoenolpyruvate + Diphosphate (R00206, EC 2.7.9.1). Catalysed by pyruvate, orthophosphate dikinase: LTS72_03540.
* Pyruvate <=> Phosphoenolpyruvate. ATP + Pyruvate + H2O <=> AMP + Phosphoenolpyruvate + Orthophosphate (R00199, EC 2.7.9.2). Catalysed by pyruvate, water dikinase: ppsA (LTS72_07500).
* Phosphoenolpyruvate => Pyruvate. ATP + Pyruvate <=> ADP + Phosphoenolpyruvate (R00200, EC 2.7.1.40). Catalysed by pyruvate kinase: pyk (LTS72_12200).
* Acetyl phosphate => Acetate. Acetyl phosphate + H2O <=> Acetate + Orthophosphate (R00317, EC 3.6.1.7). Catalysed by acylphosphatase: LTS72_15890.
* Acetate <=> Acetyl adenylate. ATP + Acetate <=> Diphosphate + Acetyl adenylate (R00316, EC 6.2.1.1). Catalysed by acetyl-CoA synthetase: acsA (LTS72_07015), acs (LTS72_27265).
* Acetyl adenylate <=> Acetyl-CoA. Acetyl adenylate + CoA <=> AMP + Acetyl-CoA (R00236, EC 6.2.1.1). Catalysed by acetyl-CoA synthetase: acsA, acs.
* Acetyl-CoA => Acetoacetyl-CoA. 2 Acetyl-CoA <=> CoA + Acetoacetyl-CoA (R00238, EC 2.3.1.9). Catalysed by acetyl-CoA C-acetyltransferase: LTS72_00055, LTS72_01325, LTS72_01915, LTS72_02225, LTS72_03215, LTS72_04960, LTS72_05115, LTS72_10510, LTS72_23410.
* Acetyl-CoA => (S)-Malate. (S)-Malate + CoA <=> Acetyl-CoA + H2O + Glyoxylate (R00472, EC 2.3.3.9). Catalysed by malate synthase: LTS72_10660.
* (S)-Malate <=> Pyruvate. (S)-Malate + NAD+ <=> Pyruvate + CO2 + NADH + H+ (R00214, EC 1.1.1.38). Catalysed by malate dehydrogenase (oxaloacetate-decarboxylating): LTS72_04320, LTS72_06550.
* Pyruvate => Oxaloacetate. ATP + Pyruvate + HCO3- <=> ADP + Orthophosphate + Oxaloacetate (R00344, EC 6.4.1.1). Catalysed by pyruvate carboxylase: LTS72_16390.
* Pyruvate => Acetate. Pyruvate + Ubiquinone + H2O <=> Acetate + Ubiquinol + CO2 (R03145, EC 1.2.5.1). Catalysed by pyruvate dehydrogenase (quinone): LTS72_09525.
* Acetyl-CoA => Malonyl-CoA. ATP + Acetyl-CoA + HCO3- <=> ADP + Orthophosphate + Malonyl-CoA (R00742, EC 6.4.1.2). Catalysed by acetyl-CoA carboxylase biotin carboxyl carrier protein: LTS72_18610; acetyl-CoA/propionyl-CoA/long-chain acyl-CoA carboxylase, biotin carboxylase, biotin carboxyl carrier protein: LTS72_19145; acetyl-CoA/propionyl-CoA carboxylase carboxyl transferase subunit: LTS72_07810.
* Acetyl-CoA => alpha-Isopropylmalate. alpha-Isopropylmalate + CoA <=> Acetyl-CoA + 3-Methyl-2-oxobutanoic acid + H2O (R01213, EC 2.3.3.13). Catalysed by 2-isopropylmalate synthase: leuA (LTS72_26745).
* Phosphoenolpyruvate => Pyruvate. Nucleoside triphosphate + Pyruvate <=> NDP + Phosphoenolpyruvate (R02320, EC 2.7.1.40). Catalysed by pyruvate kinase: pyk.
* Oxaloacetate <=> Phosphoenolpyruvate. GTP + Oxaloacetate <=> GDP + Phosphoenolpyruvate + CO2 (R00431, EC 4.1.1.32). Catalysed by phosphoenolpyruvate carboxykinase (GTP): LTS72_23675.
* Oxaloacetate <=> Phosphoenolpyruvate. ITP + Oxaloacetate <=> IDP + Phosphoenolpyruvate + CO2 (R00726, EC 4.1.1.32). Catalysed by phosphoenolpyruvate carboxykinase (GTP): LTS72_23675.
* (S)-Malate <=> Fumarate. (S)-Malate <=> Fumarate + H2O (R01082, EC 4.2.1.2). Catalysed by fumarate hydratase, class II: LTS72_03345.
* (S)-Malate <=> Oxaloacetate. (S)-Malate + FAD <=> Oxaloacetate + FADH2 (R01257, EC 1.1.5.4). Catalysed by malate dehydrogenase (quinone): mqo (LTS72_15365).
* (S)-Lactate => Pyruvate. (S)-Lactate + 2 Ferricytochrome c <=> Pyruvate + 2 Ferrocytochrome c + 2 H+ (R00196, EC 1.1.2.3). Catalysed by L-lactate dehydrogenase (cytochrome): LTS72_10465.
* (S)-Lactate => Acetate. (S)-Lactate + Oxygen <=> Acetate + CO2 + H2O (R00319, EC 1.13.12.4). Catalysed by lactate 2-monooxygenase: LTS72_15725.
* Ethanol <=> Acetaldehyde. Ethanol + NADP+ <=> Acetaldehyde + NADPH + H+ (R00746, EC 1.1.1.2). Catalysed by alcohol dehydrogenase (NADP+): LTS72_16910.
* Acetaldehyde <=> Acetyl-CoA. Acetaldehyde + CoA + NAD+ <=> Acetyl-CoA + NADH + H+ (R00228, EC 1.2.1.10). Catalysed by acetaldehyde dehydrogenase / alcohol dehydrogenase: adhE (LTS72_17155); acetaldehyde dehydrogenase: LTS72_28130.
* Acetaldehyde <=> Acetate. Acetaldehyde + NAD+ + H2O <=> Acetate + NADH + H+ (R00710, EC 1.2.1.3). Catalysed by aldehyde dehydrogenase (NAD+): LTS72_00525, LTS72_01720, LTS72_04050, LTS72_05430, LTS72_23565, LTS72_24070.
* Acetaldehyde <=> Acetate. Acetaldehyde + NADP+ + H2O <=> Acetate + NADPH + H+ (R00711, EC 1.2.1.-). Catalysed by aldehyde dehydrogenase: LTS72_22070.
* Ethanol <=> Acetaldehyde. Ethanol + NAD+ <=> Acetaldehyde + NADH + H+ (R00754, EC 1.1.1.1). Catalysed by alcohol dehydrogenase: LTS72_03390; S-(hydroxymethyl)glutathione dehydrogenase / alcohol dehydrogenase: LTS72_00490, LTS72_08120, LTS72_22105; acetaldehyde dehydrogenase / alcohol dehydrogenase: adhE; alcohol dehydrogenase, propanol-preferring: LTS72_10545.
* (R)-S-Lactoylglutathione => (R)-Lactate. (R)-S-Lactoylglutathione + H2O <=> Glutathione + (R)-Lactate (R01736, EC 3.1.2.6). Catalysed by hydroxyacylglutathione hydrolase: LTS72_13785.
* (R)-S-Lactoylglutathione <=> Methylglyoxal. (R)-S-Lactoylglutathione <=> Glutathione + Methylglyoxal (R02530, EC 4.4.1.5). Catalysed by lactoylglutathione lyase: LTS72_05215, LTS72_07480.

Compounds on the reference map, across all species:
Pyruvate; Acetyl-CoA; Acetate; Oxaloacetate; Succinate; Formate; Thiamin diphosphate; Phosphoenolpyruvate; Malonyl-CoA; Acetaldehyde; Fumarate; (S)-Malate; (S)-Lactate; Acetyl phosphate; (R)-Lactate; Acetoacetyl-CoA; (S)-Lactaldehyde; Ethanol; Methylglyoxal; (R)-Lactaldehyde; (R)-2-Hydroxybutane-1,2,4-tricarboxylate; (R)-2-Ethylmalate; alpha-Isopropylmalate; Acetylenedicarboxylate; (R)-S-Lactoylglutathione; 2-Hydroxyethylenedicarboxylate; 2-(alpha-Hydroxyethyl)thiamine diphosphate; Acetyl adenylate; 2-Propylmalate; Enzyme N6-(lipoyl)lysine; Enzyme N6-(dihydrolipoyl)lysine; [Dihydrolipoyllysine-residue acetyltransferase] S-acetyldihydrolipoyllysine

Name of this pathway: Pyruvate metabolism - Mycobacterium ostraviense
KEGG pathway mot00620
Class: Metabolism > Carbohydrate metabolism

Modules complete in this genome:
* Phosphate acetyltransferase-acetate kinase pathway, acetyl-CoA => acetate (M00579)
* CAM (Crassulacean acid metabolism), dark (M00168)
* Pyruvate oxidation, pyruvate => acetyl-CoA (M00307)

Related pathways:
* Glycolysis / Gluconeogenesis; Citrate cycle (TCA cycle); Fatty acid biosynthesis; Alanine, aspartate and glutamate metabolism; Glycine, serine and threonine metabolism; Valine, leucine and isoleucine biosynthesis; Lysine biosynthesis; Glyoxylate and dicarboxylate metabolism; Propanoate metabolism; Butanoate metabolism; Nicotinate and nicotinamide metabolism; Biosynthesis of enediyne antibiotics
